EMBL GEMs Mucilaginibacter mallensis MP1X4: Pentose phosphate pathway
Organism: Mucilaginibacter mallensis MP1X4
12 reactions and 14 genes.
The model file names no subsystems; reactions are grouped by the subsystem or pathway that their identifiers have in BiGG, VMH, KEGG or MetaCyc, so a group may be only a fragment of its pathway.

reaction | equation | compartment | EC | gene rule | PMID
2-dehydro-3-deoxy-phosphogluconate aldolase | 2-Dehydro-3-deoxy-D-gluconate 6-phosphate → Glyceraldehyde 3-phosphate + Pyruvate | cytosol | 4.1.2.55 | WP_091373342.1 | -
Transaldolase | Glyceraldehyde 3-phosphate + Sedoheptulose 7-phosphate ⇌ D-Erythrose 4-phosphate + D-Fructose 6-phosphate | cytosol | 2.2.1.2 | WP_091367864.1 | -
Sedoheptulose 1,7-bisphosphate D-glyceraldehyde-3-phosphate-lyase | Sedoheptulose 1,7-bisphosphate ⇌ Dihydroxyacetone phosphate + D-Erythrose 4-phosphate | cytosol | 4.1.2.13 | WP_091371291.1 | -
Transketolase | D-Erythrose 4-phosphate + D-Xylulose 5-phosphate ⇌ D-Fructose 6-phosphate + Glyceraldehyde 3-phosphate | cytosol | 2.2.1.1 | WP_091367868.1 or (WP_091373878.1 and WP_091373881.1) | -
Transketolase | Alpha-D-Ribose 5-phosphate + D-Xylulose 5-phosphate ⇌ Glyceraldehyde 3-phosphate + Sedoheptulose 7-phosphate | cytosol | 2.2.1.1 | WP_091367868.1 or (WP_091373878.1 and WP_091373881.1) | -
Phosphofructokinase (s7p) | ATP + Sedoheptulose 7-phosphate → ADP + H+ + Sedoheptulose 1,7-bisphosphate | cytosol | 2.7.1.11 | WP_091379045.1 | -
Glucose 6-phosphate dehydrogenase | D-Glucose 6-phosphate + Nicotinamide adenine dinucleotide phosphate ⇌ 6-phospho-D-glucono-1,5-lactone + H+ + Nicotinamide adenine dinucleotide phosphate - reduced | cytosol | 1.1.1.49 | WP_091367858.1 | -
6-phosphogluconolactonase | 6-phospho-D-glucono-1,5-lactone + H2O → 6-Phospho-D-gluconate + H+ | cytosol | 3.1.1.31 | WP_091367856.1 or WP_091380910.1 | -
Phosphogluconate dehydrogenase | 6-Phospho-D-gluconate + Nicotinamide adenine dinucleotide phosphate → CO2 + Nicotinamide adenine dinucleotide phosphate - reduced + D-Ribulose 5-phosphate | cytosol | 1.1.1.44 | WP_091367860.1 | -
Ribulose 5-phosphate 3-epimerase | D-Ribulose 5-phosphate ⇌ D-Xylulose 5-phosphate | cytosol | 5.1.3.1 | WP_091372291.1 | -
Ribose-5-phosphate isomerase | Alpha-D-Ribose 5-phosphate ⇌ D-Ribulose 5-phosphate | cytosol | 5.3.1.6 | WP_091367866.1 or WP_091379008.1 | -
Glucose 6 phosphate isomerase | D-Glucose 6-phosphate ⇌ Beta D glucose 6 phosphate | cytosol | 5.3.1.9 | - | -